N(7)-methylguanine-tRNA biosynthesis in Patiriisocius marinistellae

Class: tRNA modification. Proteins placed by automatic annotation (unreviewed entries).

Member: tRNA (guanine(46)-N(7))-methyltransferase (EC 2.1.1.33). Genes: trmB (ULMS_00720, A0A5J4FU73)
  guanosine(46) in tRNA + S-adenosyl-L-methionine = N(7)-methylguanosine(46) in tRNA + S-adenosyl-L-homocysteine [RHEA:42708]
